Glycolysis in Exophiala mesophila

Class: Carbohydrate degradation. Proteins placed by automatic annotation (unreviewed entries).

Sub-pathway: D-glyceraldehyde 3-phosphate and glycerone phosphate from D-glucose
Step 1 of 4: hexokinase (EC 2.7.1.1). Genes: PV10_04232 (A0A0D2A1T5)
  a D-hexose + ATP = a D-hexose 6-phosphate + ADP + H(+) [RHEA:22740]
  D-fructose + ATP = D-fructose 6-phosphate + ADP + H(+) [RHEA:16125]
Step 2 of 4: glucose-6-phosphate isomerase (EC 5.3.1.9). Genes: pgi (PV10_07288, A0A0D1XPA6)
  alpha-D-glucose 6-phosphate = beta-D-fructose 6-phosphate [RHEA:11816]
Step 3 of 4: 6-phosphofructokinase (EC 2.7.1.11). Genes: PV10_02429 (A0A0D1WYW5)
  beta-D-fructose 6-phosphate + ATP = beta-D-fructose 1,6-bisphosphate + ADP + H(+) [RHEA:16109]
Step 4 of 4: fructose-bisphosphate aldolase (EC 4.1.2.13). Genes: PV10_05341 (A0A0D1WNT0), PV10_02961 (A0A0D2A8H1)
  beta-D-fructose 1,6-bisphosphate = D-glyceraldehyde 3-phosphate + dihydroxyacetone phosphate [RHEA:14729]

Sub-pathway: D-glyceraldehyde 3-phosphate from glycerone phosphate
Step 1 of 1: triose-phosphate isomerase (EC 5.3.1.1). Genes: PV10_06898 (A0A0D1WKQ0), PV10_05084 (A0A0D1ZJ04)
  D-glyceraldehyde 3-phosphate = dihydroxyacetone phosphate [RHEA:18585]

Sub-pathway: pyruvate from D-glyceraldehyde 3-phosphate
Step 1 of 5: glyceraldehyde-3-phosphate dehydrogenase (phosphorylating) (EC 1.2.1.12); glyceraldehyde-3-phosphate dehydrogenase (NAD(P)(+)) (phosphorylating) (EC 1.2.1.59). Genes: PV10_04895 (A0A0D1WWE0)
  D-glyceraldehyde 3-phosphate + phosphate + NAD(+) = (2R)-3-phospho-glyceroyl phosphate + NADH + H(+) [RHEA:10300]
Step 3 of 5: phosphoglycerate mutase (2,3-diphosphoglycerate-dependent) (EC 5.4.2.11); phosphoglycerate mutase (2,3-diphosphoglycerate-independent) (EC 5.4.2.12). Genes: PV10_00056 (A0A0D1ZQB2)
  (2R)-2-phosphoglycerate = (2R)-3-phosphoglycerate [RHEA:15901]
Step 4 of 5: phosphopyruvate hydratase (EC 4.2.1.11). Genes: PV10_02445 (A0A0D1Y2A1), PV10_08248 (A0A0D1ZP97)
  (2R)-2-phosphoglycerate = phosphoenolpyruvate + H2O [RHEA:10164]
Step 5 of 5: pyruvate kinase (EC 2.7.1.40). Genes: PV10_02271 (A0A0D1WYK3)
  pyruvate + ATP = phosphoenolpyruvate + ADP + H(+) [RHEA:18157]

Not placed at a step:
Other members. Genes: PV10_06084 (A0A0D1XTT3), PV10_07205 (A0A0D1Z7C5), PV10_03749 (A0A0D1ZCP1)
